Pathway: Folate transport and metabolism - Trachemys scripta elegans (red-eared slider)
KEGG pathway tst04981
Organism: Trachemys scripta elegans (red-eared slider) (Eukaryotes > Animals > Reptiles > Testudines)
The steps and any description are KEGG's general ones. This genome's genes are matched to them by orthology.
Class: Organismal Systems > Digestive system

## Genes
DHFR (117879248): dihydrofolate reductase isoform X1 [K00287; EC 1.5.1.3]
MTHFD1 (117876176): C-1-tetrahydrofolate synthase, cytoplasmic [K00288; EC 1.5.1.5, 3.5.4.9, 6.3.4.3]
117878734: betaine--homocysteine S-methyltransferase 1 [K00544; EC 2.1.1.5]
MTR (117874681): methionine synthase [K00548; EC 2.1.1.13]
TYMS (117873391): thymidylate synthase [K00560; EC 2.1.1.45]
SHMT1 (117883684): serine hydroxymethyltransferase, cytosolic [K00600; EC 2.1.2.1]
FPGS (117889482): folylpolyglutamate synthase, mitochondrial [K01930; EC 6.3.2.17]
117883175: solute carrier organic anion transporter family member 1B3-like [K05043]
117883493: multidrug resistance-associated protein 1 isoform X1 [K05665; EC 7.6.2.3]
ABCC2 (117880211): canalicular multispecific organic anion transporter 1 [K05666]
ABCC5 (117882719): multidrug resistance-associated protein 5 isoform X1 [K05668]
ABCC4 (117870853): multidrug resistance-associated protein 4 isoform X1 [K05673]
117877769: broad substrate specificity ATP-binding cassette transporter ABCG2-like isoform X1 [K05681]
117878259: broad substrate specificity ATP-binding cassette transporter ABCG2-like isoform X1 [K05681]
117880570: broad substrate specificity ATP-binding cassette transporter ABCG2-like [K05681]
117880907: broad substrate specificity ATP-binding cassette transporter ABCG2-like isoform X1 [K05681]
117880009: solute carrier family 22 member 6-A-like [K08203]
117880012: solute carrier family 22 member 6-A-like [K08203]
117880335: solute carrier family 22 member 6-B-like [K08203]
117880437: solute carrier family 22 member 6-A-like [K08203]
117880438: solute carrier family 22 member 6-B-like isoform X1 [K08203]
117880439: solute carrier family 22 member 6-A-like isoform X1 [K08203]
SLCO2B1 (117871388): solute carrier organic anion transporter family member 2B1 isoform X1 [K14352]
FOLH1B (117871229): putative N-acetylated-alpha-linked acidic dipeptidase isoform X1 [K14592; EC 3.4.17.21]
SLC19A1 (117885064): LOW QUALITY PROTEIN: reduced folate transporter [K14609]
SLC46A1 (117867731): proton-coupled folate transporter [K14613]
MTHFR (117867765): methylenetetrahydrofolate reductase isoform X1 [K25004; EC 1.5.1.53]
